Sulfate assimilation in Moschus moschiferus

Class: Sulfur metabolism. Proteins placed by automatic annotation (unreviewed entries).

Member: sulfate adenylyltransferase (EC 2.7.7.4); adenylyl-sulfate kinase (EC 2.7.1.25). Genes: PAPSS1 (A0A8C6FYG1)
  sulfate + ATP + H(+) = adenosine 5'-phosphosulfate + diphosphate [RHEA:18133]
  adenosine 5'-phosphosulfate + ATP = 3'-phosphoadenylyl sulfate + ADP + H(+) [RHEA:24152]
Other members. Genes: PAPSS2 (A0A8C6DUN4)
